Organism: Solanum lycopersicum
Source: MapMan bin assignment (PLAZA 5.0)

Gamma-glutamyl cyclotransferase (3):
- LOC101246397 (gamma-glutamylcyclotransferase 2-3)
- LOC101258241 (gamma-glutamylcyclotransferase 2-1)
- LOC101259958 (gamma-glutamylcyclotransferase 2-1)

Oxoprolinase (1):
- LOC101246654 (5-oxoprolinase 1)

Amidase (1):
- LOC101252881 (deaminated glutathione amidase, chloroplastic/cytosolic)

MapMan bin: Redox homeostasis > glutathione-based redox regulation > glutathione degradation
Identifier: 10.3.2
Parent bin: Redox homeostasis > glutathione-based redox regulation
Child terms with annotated genes: Redox homeostasis > glutathione-based redox regulation > glutathione degradation > gamma-glutamyl cyclotransferase (3); Redox homeostasis > glutathione-based redox regulation > glutathione degradation > oxoprolinase (1); Redox homeostasis > glutathione-based redox regulation > glutathione degradation > deaminated-glutathione amidase (1)
